Organism: Pyricularia oryzae 70-15. Proteins placed by automatic annotation (unreviewed entries).

Other members. Genes: MGG_06674 (G4MKS8), MGG_09243 (G4MPW0), MGG_08839 (G4MV36), MGG_01837 (G4MW90), MGG_01168 (G4MWJ6), MGG_01198 (G4MWY7), MGG_08259 (G4MXC1), MGG_10490 (G4MYG7), MGG_04987 (G4N3K5), MGG_05020 (G4N3U6), MGG_03716 (G4N6H6), MGG_06391 (G4N7K4), MGG_06288 (G4N879), MGG_00636 (G4NB34), MGG_03933 (G4NH54)

Pathway: glycosylphosphatidylinositol-anchor biosynthesis (glycolipid biosynthesis) in Pyricularia oryzae 70-15.
